Pbr031557.1 targets
Pyrus bretschneideri, PlantRegMap

Method: promoter scan with the factor's binding motif, no further support

Genes with the motif in their promoter (784):
Pbr032427.1 Pbr030347.1 Pbr010126.1 Pbr019091.1 Pbr034262.2 Pbr012777.1 Pbr009953.1 Pbr042822.1 Pbr005476.1 Pbr002408.1 Pbr000247.1 Pbr000284.1 Pbr001032.1 Pbr014952.1 Pbr006738.1 Pbr033147.1 Pbr020966.1 Pbr010920.2 Pbr026527.1 Pbr022473.1 Pbr002332.1 Pbr005961.1 Pbr040632.1 Pbr024157.1 Pbr015556.1
Pbr023086.1 Pbr039349.1 Pbr021832.2 Pbr037627.1 Pbr042793.1 Pbr032598.1 Pbr039733.1 Pbr024998.1 Pbr000595.2 Pbr005205.2 Pbr029730.1 Pbr039620.1 Pbr025176.1 Pbr042701.1 Pbr016624.1 Pbr039595.3 Pbr009627.1 Pbr016491.1 Pbr039201.1 Pbr025832.1 Pbr008583.1 Pbr025271.1 Pbr004467.1 Pbr037784.1 Pbr018169.1
Pbr002240.1 Pbr012582.1 Pbr015303.1 Pbr030393.1 Pbr029948.1 Pbr030455.1 Pbr004734.1 Pbr029825.1 Pbr006526.1 Pbr042476.2 Pbr020121.1 Pbr013366.1 Pbr003479.1 Pbr005785.1 Pbr016638.1 Pbr038510.1 Pbr037018.1 Pbr040956.1 Pbr023304.1 Pbr022798.1 Pbr028943.1 Pbr009523.1 Pbr019573.3 Pbr022229.1 Pbr032939.1
Pbr000795.1 Pbr034371.1 Pbr004869.1 Pbr020007.1 Pbr011000.1 Pbr033143.1 Pbr013248.1 Pbr013484.1 Pbr009452.1 Pbr025505.1 Pbr018940.1 Pbr021773.1 Pbr014060.1 Pbr034907.1 Pbr008172.1 Pbr021912.1 Pbr022843.1 Pbr039346.1 Pbr039787.1 Pbr029246.1 Pbr011312.1 Pbr033729.1 Pbr041411.1 Pbr028994.1 Pbr001001.1
Pbr037898.1 Pbr017357.1 Pbr009977.1 Pbr002845.1 Pbr008710.1 Pbr025141.1 Pbr000420.1 Pbr032046.1 Pbr034314.1 Pbr018190.1 Pbr022673.1 Pbr029714.1 Pbr000625.1 Pbr004130.1 Pbr038103.1 Pbr014268.1 Pbr013949.1 Pbr009212.1 Pbr025132.1 Pbr000794.1 Pbr017537.1 Pbr029409.1 Pbr007878.1 Pbr024145.1 Pbr034006.1
Pbr000090.1 Pbr019511.3 Pbr041127.1 Pbr018609.1 Pbr035094.1 Pbr000823.1 Pbr035524.1 Pbr017939.1 Pbr031894.1 Pbr000490.1 Pbr012598.1 Pbr007131.1 Pbr040255.1 Pbr035153.1 Pbr032780.1 Pbr029823.1 Pbr011330.1 Pbr008672.1 Pbr000591.1 Pbr013614.1 Pbr011881.1 Pbr027391.1 Pbr002608.1 Pbr036772.2 Pbr009372.1
Pbr000329.1 Pbr021897.1 Pbr034216.1 Pbr037480.1 Pbr006758.1 Pbr029022.1 Pbr008619.1 Pbr011697.1 Pbr016095.1 Pbr018780.1 Pbr042819.1 Pbr022355.2 Pbr002628.2 Pbr005364.1 Pbr004742.1 Pbr017169.1 Pbr035501.2 Pbr006975.2 Pbr002885.1 Pbr021970.1 Pbr037997.1 Pbr023628.1 Pbr016999.1 Pbr029235.1 Pbr003337.1
Pbr030273.1 Pbr019542.1 Pbr022179.2 Pbr028441.1 Pbr038375.1 Pbr027988.1 Pbr042333.1 Pbr011563.1 Pbr023004.1 Pbr022029.1 Pbr005574.1 Pbr013125.1 Pbr003333.1 Pbr009466.1 Pbr032630.1 Pbr033383.1 Pbr025127.1 Pbr037422.1 Pbr028565.1 Pbr013147.1 Pbr006561.1 Pbr039010.1 Pbr040577.1 Pbr006946.1 Pbr041857.1
Pbr037145.1 Pbr011551.1 Pbr012343.1 Pbr041702.1 Pbr027948.1 Pbr024649.1 Pbr014877.1 Pbr041494.1 Pbr012729.1 Pbr008293.1 Pbr015921.1 Pbr042675.1 Pbr030355.1 Pbr014615.1 Pbr012637.1 Pbr012494.1 Pbr009653.1 Pbr028735.1 Pbr002413.1 Pbr034871.1 Pbr032916.1 Pbr015098.1 Pbr009419.1 Pbr018352.1 Pbr027330.1
Pbr000919.1 Pbr001332.1 Pbr007116.1 Pbr023506.1 Pbr008910.2 Pbr018495.1 Pbr019772.1 Pbr042735.1 Pbr029633.1 Pbr012710.1 Pbr038418.1 Pbr036370.1 Pbr007430.1 Pbr014483.1 Pbr033616.1 Pbr002667.1 Pbr017351.1 Pbr035107.1 Pbr038719.1 Pbr035773.1 Pbr042022.1 Pbr025198.1 Pbr041095.1 Pbr002498.1 Pbr029256.1
Pbr042231.1 Pbr038061.1 Pbr030206.1 Pbr042852.1 Pbr019663.1 Pbr042778.1 Pbr024528.1 Pbr027777.2 Pbr003076.1 Pbr042165.1 Pbr033925.1 Pbr021983.1 Pbr040337.1 Pbr024479.1 Pbr024390.1 Pbr035922.1 Pbr019639.1 Pbr017586.1 Pbr021087.1 Pbr019758.1 Pbr030141.1 Pbr025685.1 Pbr034258.1 Pbr007818.5 Pbr005109.1
Pbr001213.1 Pbr011297.1 Pbr036232.1 Pbr039138.1 Pbr034733.1 Pbr010686.1 Pbr012265.1 Pbr027738.1 Pbr016830.1 Pbr000346.2 Pbr034826.1 Pbr006432.1 Pbr030373.1 Pbr010061.1 Pbr020508.1 Pbr015993.1 Pbr019493.1 Pbr002046.1 Pbr037172.1 Pbr009479.1 Pbr012204.1 Pbr012603.1 Pbr018465.1 Pbr008278.1 Pbr002677.1
Pbr000560.1 Pbr006968.1 Pbr007765.2 Pbr026935.2 Pbr026562.3 Pbr001137.1 Pbr020773.1 Pbr001274.1 Pbr028936.1 Pbr011916.1 Pbr040012.1 Pbr011589.1 Pbr004227.1 Pbr026453.1 Pbr015110.1 Pbr030152.2 Pbr041728.1 Pbr010630.1 Pbr021899.1 Pbr021067.1 Pbr007342.1 Pbr006120.1 Pbr040357.1 Pbr013403.1 Pbr017994.1
Pbr009292.1 Pbr015020.1 Pbr003194.1 Pbr006981.1 Pbr021646.1 Pbr013721.1 Pbr039187.1 Pbr008431.1 Pbr041606.1 Pbr012460.1 Pbr003073.1 Pbr021033.1 Pbr007236.1 Pbr026101.1 Pbr021425.1 Pbr002682.1 Pbr037869.1 Pbr021315.1 Pbr041479.1 Pbr031670.1 Pbr035093.1 Pbr007783.2 Pbr028751.1 Pbr018938.1 Pbr010628.1
Pbr002771.1 Pbr019088.1 Pbr042572.1 Pbr032732.1 Pbr024482.1 Pbr008765.1 Pbr038535.1 Pbr008534.1 Pbr039576.1 Pbr003789.1 Pbr007390.2 Pbr016179.1 Pbr036272.1 Pbr010227.1 Pbr011561.1 Pbr027639.1 Pbr021855.1 Pbr018052.1 Pbr042325.1 Pbr015902.1 Pbr008256.1 Pbr024917.1 Pbr042647.1 Pbr011363.1 Pbr039766.1
Pbr002811.1 Pbr005022.1 Pbr004809.1 Pbr002375.1 Pbr041948.1 Pbr015309.1 Pbr008275.1 Pbr013654.1 Pbr019370.1 Pbr030776.1 Pbr008929.1 Pbr017901.1 Pbr011347.1 Pbr024784.1 Pbr014250.1 Pbr029625.1 Pbr017208.1 Pbr035592.1 Pbr040224.1 Pbr020925.1 Pbr021889.1 Pbr031669.1 Pbr018800.1 Pbr036797.1 Pbr015914.1
Pbr014267.2 Pbr039098.1 Pbr001312.1 Pbr001085.1 Pbr023080.1 Pbr033113.1 Pbr002287.1 Pbr017983.1 Pbr003451.1 Pbr015576.1 Pbr004228.1 Pbr021974.1 Pbr026552.1 Pbr000397.1 Pbr041397.1 Pbr020932.1 Pbr007318.1 Pbr031249.1 Pbr022143.1 Pbr010844.1 Pbr002047.1 Pbr039674.1 Pbr031689.1 Pbr002807.1 Pbr008713.1
Pbr020847.1 Pbr037886.1 Pbr038356.1 Pbr036344.1 Pbr041128.1 Pbr017682.1 Pbr028219.1 Pbr026605.1 Pbr016169.1 Pbr009524.1 Pbr005306.1 Pbr032317.1 Pbr040617.1 Pbr020603.1 Pbr002710.1 Pbr019333.1 Pbr001292.1 Pbr005406.1 Pbr000055.1 Pbr038254.1 Pbr011733.1 Pbr036861.1 Pbr005884.1 Pbr014107.1 Pbr024318.1
Pbr011420.1 Pbr005104.1 Pbr019365.1 Pbr020215.1 Pbr020778.1 Pbr017330.1 Pbr008185.1 Pbr013887.2 Pbr029539.1 Pbr041918.1 Pbr009169.1 Pbr007129.1 Pbr024455.1 Pbr033901.1 Pbr022528.1 Pbr039621.1 Pbr007747.1 Pbr015499.1 Pbr011856.1 Pbr038270.1 Pbr042692.1 Pbr009370.1 Pbr014890.1 Pbr017987.1 Pbr020093.1
Pbr000358.1 Pbr014179.1 Pbr042783.1 Pbr022507.1 Pbr004891.1 Pbr001067.1 Pbr032514.1 Pbr041294.1 Pbr041437.1 Pbr027283.2 Pbr026761.1 Pbr018936.1 Pbr001574.1 Pbr032816.1 Pbr027980.1 Pbr001834.1 Pbr028455.1 Pbr014801.1 Pbr035824.2 Pbr031476.1 Pbr033705.1 Pbr030867.1 Pbr007195.1 Pbr004943.1 Pbr017583.1
Pbr007063.1 Pbr020655.1 Pbr007832.1 Pbr031223.1 Pbr017428.1 Pbr023368.1 Pbr010792.1 Pbr005319.1 Pbr014125.1 Pbr036386.1 Pbr006146.1 Pbr019305.1 Pbr015062.1 Pbr009526.1 Pbr010617.1 Pbr027006.1 Pbr015987.1 Pbr029358.1 Pbr011468.1 Pbr019486.1 Pbr019082.1 Pbr032075.1 Pbr019276.1 Pbr039224.1 Pbr001443.1
Pbr029178.1 Pbr026931.1 Pbr026623.1 Pbr027977.1 Pbr028588.1 Pbr029946.1 Pbr017253.1 Pbr013680.1 Pbr012526.1 Pbr010171.1 Pbr016827.1 Pbr017241.1 Pbr031824.1 Pbr035919.1 Pbr018054.1 Pbr006698.1 Pbr028974.2 Pbr020255.1 Pbr007900.1 Pbr042907.1 Pbr033123.2 Pbr009431.1 Pbr035613.1 Pbr017670.1 Pbr042503.1
Pbr024321.1 Pbr012247.1 Pbr039791.1 Pbr036472.1 Pbr023326.2 Pbr014726.1 Pbr026745.1 Pbr037913.1 Pbr034425.1 Pbr015298.1 Pbr014500.1 Pbr027098.1 Pbr029711.1 Pbr013992.1 Pbr039053.1 Pbr014411.1 Pbr034943.1 Pbr003690.1 Pbr037733.1 Pbr041371.1 Pbr015647.1 Pbr026444.2 Pbr033378.1 Pbr038761.1 Pbr019250.1
Pbr026719.1 Pbr001183.1 Pbr014888.1 Pbr035085.1 Pbr007271.1 Pbr008894.1 Pbr017700.1 Pbr000222.1 Pbr031635.1 Pbr041714.1 Pbr033046.1 Pbr020647.1 Pbr016523.2 Pbr035167.1 Pbr004248.1 Pbr041946.1 Pbr019678.1 Pbr018437.1 Pbr017212.1 Pbr018617.1 Pbr009392.1 Pbr000851.1 Pbr027217.2 Pbr015749.1 Pbr012735.1
Pbr015068.1 Pbr024912.1 Pbr016597.1 Pbr019111.1 Pbr019182.1 Pbr039114.1 Pbr029661.1 Pbr030193.1 Pbr021917.1 Pbr021600.1 Pbr028560.1 Pbr039048.1 Pbr022635.2 Pbr000021.1 Pbr004514.1 Pbr010609.1 Pbr033757.1 Pbr041275.2 Pbr029832.1 Pbr024063.1 Pbr011585.2 Pbr036052.1 Pbr001320.1 Pbr005752.2 Pbr000931.1
Pbr038808.1 Pbr038308.1 Pbr041247.1 Pbr001286.1 Pbr016639.1 Pbr012125.1 Pbr019825.1 Pbr020180.1 Pbr005484.1 Pbr021051.1 Pbr034701.1 Pbr038229.1 Pbr012421.1 Pbr040601.1 Pbr018680.2 Pbr028283.1 Pbr016002.1 Pbr003138.1 Pbr015010.1 Pbr028848.1 Pbr010802.1 Pbr031310.1 Pbr034869.1 Pbr009031.1 Pbr038363.1
Pbr037977.1 Pbr000874.1 Pbr016347.1 Pbr000022.1 Pbr036789.1 Pbr004445.1 Pbr013789.1 Pbr019478.1 Pbr039516.1 Pbr012507.1 Pbr011088.1 Pbr040922.1 Pbr025179.1 Pbr036957.1 Pbr027124.1 Pbr035477.1 Pbr035478.1 Pbr038981.1 Pbr019795.1 Pbr026763.1 Pbr015159.1 Pbr011876.1 Pbr027863.1 Pbr023452.1 Pbr037438.1
Pbr023914.1 Pbr042790.1 Pbr026312.1 Pbr014378.1 Pbr019461.1 Pbr037117.1 Pbr042616.1 Pbr041758.1 Pbr007963.1 Pbr028967.1 Pbr007164.1 Pbr038558.1 Pbr016935.1 Pbr020209.1 Pbr002676.1 Pbr039417.1 Pbr031668.1 Pbr021707.1 Pbr023712.1 Pbr005542.1 Pbr014779.1 Pbr005037.1 Pbr018497.1 Pbr017393.1 Pbr012525.1
Pbr020769.1 Pbr033827.1 Pbr030869.1 Pbr013825.1 Pbr023550.1 Pbr016404.1 Pbr001234.1 Pbr027695.1 Pbr001667.1 Pbr040071.1 Pbr013351.1 Pbr009133.2 Pbr026982.1 Pbr040716.4 Pbr031885.1 Pbr023428.1 Pbr041739.1 Pbr036218.1 Pbr001139.1 Pbr016813.1 Pbr000877.1 Pbr016108.1 Pbr005539.1 Pbr004219.1 Pbr036194.1
Pbr012832.1 Pbr009527.1 Pbr022219.1 Pbr038816.1 Pbr009190.1 Pbr019362.1 Pbr027336.1 Pbr014499.1 Pbr041824.1 Pbr006886.1 Pbr034327.1 Pbr039672.1 Pbr000018.1 Pbr010971.1 Pbr020034.1 Pbr015827.1 Pbr008280.1 Pbr033541.1 Pbr021347.1 Pbr000773.1 Pbr015528.1 Pbr008627.1 Pbr034007.1 Pbr007363.1 Pbr028854.1
Pbr036866.1 Pbr026375.1 Pbr003324.1 Pbr019340.1 Pbr025192.1 Pbr006855.1 Pbr040546.1 Pbr022498.1 Pbr017373.1 Pbr023055.1 Pbr031692.2 Pbr025295.1 Pbr018182.1 Pbr041419.1 Pbr010513.1 Pbr030844.1 Pbr008802.1 Pbr012139.1 Pbr040772.1 Pbr024458.1 Pbr039229.1 Pbr013470.1 Pbr030962.1 Pbr042682.1 Pbr011989.1
Pbr035649.1 Pbr028899.1 Pbr006056.1 Pbr031944.1 Pbr003046.1 Pbr015959.1 Pbr024523.1 Pbr037192.1 Pbr029329.1
